tRNA modification in Pseudobacter ginsenosidimutans Gsoil 221

Genome GCF_007970185.1 (Bacteroidota); 35 of 67 orthologous groups present.

- DusA, tRNA-dihydrouridine synthase (COG0042; EC 1.3.1.91): FSB84_RS05395 (WP_130542533.1, 346 aa)
  (1) 5,6-dihydrouridine(20) in tRNA + NADP(+) = uridine(20) in tRNA + NADPH + H(+). (2) 5,6-dihydrouridine(20) in tRNA + NAD(+) = uridine(20) in tRNA + NADH + H(+)
- MiaA, tRNA A37 N6-isopentenylltransferase MiaA (COG0324; EC 2.5.1.75): FSB84_RS15335 (WP_130538819.1, 301 aa)
  adenosine(37) in tRNA + dimethylallyl diphosphate = N(6)-dimethylallyladenosine(37) in tRNA + diphosphate
- MiaB, tRNA A37 methylthiotransferase MiaB (COG0621; EC 2.8.4.3): FSB84_RS20320 (WP_130539714.1, 424 aa), FSB84_RS23705 (WP_130540333.1, 436 aa), FSB84_RS26165 (WP_130540789.1, 472 aa)
  N(6)-dimethylallyladenosine(37) in tRNA + (sulfur carrier)-SH + AH2 + 2 S-adenosyl-L-methionine = 2-methylsulfanyl-N(6)-dimethylallyladenosine(37) in tRNA + (sulfur carrier)-H + 5'-deoxyadenosine + L-methionine + A + S-adenosyl-L-homocysteine + 2 H(+)
- MiaE, tRNA isopentenyl-2-thiomethyl-A37 hydroxylase MiaE (COG4445): FSB84_RS25485 (WP_130540661.1, 203 aa)
- TsaB, tRNA A37 threonylcarbamoyladenosine modification protein TsaB (COG1214): FSB84_RS05195 (WP_130542570.1, 236 aa)
- TsaC, tRNA A37 threonylcarbamoyladenosine synthetase subunit TsaC/SUA5/YrdC (COG0009; EC 2.7.7.87): FSB84_RS05775 (WP_130542469.1, 205 aa), FSB84_RS15315 (WP_225980077.1, 194 aa)
  L-threonine + hydrogencarbonate + ATP = L-threonylcarbamoyladenylate + diphosphate + H2O
- TsaD, tRNA A37 threonylcarbamoyltransferase TsaD (COG0533; EC 2.3.1.234): FSB84_RS19995 (WP_130539653.1, 334 aa)
  L-threonylcarbamoyladenylate + adenosine(37) in tRNA = N(6)-L-threonylcarbamoyladenosine(37) in tRNA + AMP + H(+)
- TsaE, tRNA A37 threonylcarbamoyladenosine biosynthesis protein TsaE (COG0802): FSB84_RS09915 (WP_130541712.1, 137 aa)
- TrmB, tRNA G46 N7-methylase TrmB (COG0220; EC 2.1.1.33): FSB84_RS06055 (WP_130542416.1, 239 aa)
  guanosine(46) in tRNA + S-adenosyl-L-methionine = N(7)-methylguanosine(46) in tRNA + S-adenosyl-L-homocysteine
- TrmD, tRNA G37 N-methylase TrmD (COG0336; EC 2.1.1.228): FSB84_RS03425 (WP_127131932.1, 226 aa)
  guanosine(37) in tRNA + S-adenosyl-L-methionine = N(1)-methylguanosine(37) in tRNA + S-adenosyl-L-homocysteine + H(+)
- MnmA, tRNA U34 2-thiouridine synthase MnmA/TrmU, contains the PP-loop ATPase domain (COG0482; EC 2.8.1.13): FSB84_RS01090 (WP_130543411.1, 368 aa)
  S-sulfanyl-L-cysteinyl-[protein] + uridine(34) in tRNA + AH2 + ATP = 2-thiouridine(34) in tRNA + L-cysteinyl-[protein] + A + AMP + diphosphate + H(+)
- MnmC, tRNA U34 5-methylaminomethyl-2-thiouridine-forming methyltransferase MnmC (COG4121; EC 2.1.1.61): FSB84_RS07945 (WP_130542069.1, 225 aa)
  5-aminomethyl-2-thiouridine(34) in tRNA + S-adenosyl-L-methionine = 5-methylaminomethyl-2-thiouridine(34) in tRNA + S-adenosyl-L-homocysteine + H(+)
- MnmE, tRNA U34 5-carboxymethylaminomethyl modifying GTPase MnmE/TrmE (COG0486): FSB84_RS03020 (WP_130542963.1, 461 aa)
- MnmG, tRNA U34 5-carboxymethylaminomethyl modifying enzyme MnmG/GidA (COG0445): FSB84_RS06715 (WP_207234285.1, 620 aa)
- PcnB, tRNA nucleotidyltransferase/poly(A) polymerase (COG0617; EC 2.7.7.72): FSB84_RS15325 (WP_130538817.1, 471 aa)
  a tRNA precursor + 2 CTP + ATP = a tRNA with a 3' CCA end + 3 diphosphate
- QueA, S-adenosylmethionine:tRNA-ribosyltransferase-isomerase (queuine synthetase) (COG0809; EC 2.4.99.17): FSB84_RS01030 (WP_130543423.1, 349 aa), FSB84_RS11885 (WP_130541326.1, 408 aa)
  7-aminomethyl-7-carbaguanosine(34) in tRNA + S-adenosyl-L-methionine = epoxyqueuosine(34) in tRNA + adenine + L-methionine + 2 H(+)
- QueD, 6-pyruvoyl-tetrahydropterin synthase (COG0720; EC 4.1.2.50): FSB84_RS01770 (WP_130543281.1, 139 aa), FSB84_RS01775 (WP_130543280.1, 136 aa), FSB84_RS13985 (WP_130544338.1, 118 aa)
  7,8-dihydroneopterin 3'-triphosphate + H2O = 6-carboxy-5,6,7,8-tetrahydropterin + triphosphate + acetaldehyde + 2 H(+)
- QueE, 7-carboxy-7-deazaguanine synthase NrdG/QueE (COG0602; EC:4.3.99.3): FSB84_RS01680 (WP_225979957.1, 204 aa)
  6-carboxy-5,6,7,8-tetrahydropterin + H(+) = 7-carboxy-7-carbaguanine + NH4(+)
- QueFC, NADPH-dependent 7-cyano-7-deazaguanine reductase QueF, C-terminal domain (COG0780; EC 1.7.1.13): FSB84_RS01475 (WP_127126651.1, 146 aa)
  7-aminomethyl-7-carbaguanine + 2 NADP(+) = 7-cyano-7-carbaguanine + 2 NADPH + 3 H(+)
- QueG, Epoxyqueuosine reductase QueG (queuosine biosynthesis) (COG1600; EC 1.17.99.6): FSB84_RS13935 (WP_130544347.1, 309 aa)
  epoxyqueuosine(34) in tRNA + AH2 = queuosine(34) in tRNA + A + H2O
- SpoU, tRNA G18 (ribose-2'-O)-methylase SpoU (COG0566; EC 2.1.1.34): FSB84_RS15410 (WP_130538834.1, 243 aa), FSB84_RS25685 (WP_130540697.1, 258 aa), FSB84_RS26230 (WP_130540801.1, 202 aa), FSB84_RS28440 (WP_130543851.1, 178 aa)
  guanosine(18) in tRNA + S-adenosyl-L-methionine = 2'-O-methylguanosine(18) in tRNA + S-adenosyl-L-homocysteine + H(+)
- TadA, tRNA(Arg) A34 adenosine deaminase TadA (COG0590; EC 3.5.4.33): FSB84_RS05445 (WP_130542524.1, 147 aa), FSB84_RS14005 (WP_130544334.1, 158 aa)
  adenosine(34) in tRNA + H2O + H(+) = inosine(34) in tRNA + NH4(+)
- RluF, tRNA(Tyr)-35 pseudouridylate synthase RluF (COG1187): FSB84_RS03180 (WP_225979968.1, 533 aa), FSB84_RS05325 (WP_130542546.1, 196 aa), FSB84_RS17305 (WP_147122247.1, 348 aa)
- Tgt, Queuine/archaeosine tRNA-ribosyltransferase (COG0343; EC 2.4.2.29): FSB84_RS11470 (WP_130541426.1, 379 aa)
  7-aminomethyl-7-carbaguanine + guanosine(34) in tRNA = 7-aminomethyl-7-carbaguanosine(34) in tRNA + guanine
- TilS, tRNA(Ile)-lysidine synthase TilS/MesJ or tRNA-C32 2-thiocytidine synthase TtcA (COG0037; EC 6.3.4.19;EC 2.8.1.-): FSB84_RS16970 (WP_130539119.1, 443 aa)
  cytidine(34) in tRNA(Ile2) + L-lysine + ATP = lysidine(34) in tRNA(Ile2) + AMP + diphosphate + H(+)
- Trm4, tRNA-C34 or C48 C5-methylase Trm4/Trm9 (COG0144; EC:2.1.1.229;EC 2.1.1.-): FSB84_RS01100 (WP_130543409.1, 398 aa), FSB84_RS29135 (WP_225979924.1, 330 aa)
  5-(carboxymethyl)uridine(34) in tRNA + S-adenosyl-L-methionine = 5-(2-methoxy-2-oxoethyl)uridine(34) in tRNA + S-adenosyl-L-homocysteine
- TrmA, tRNA/tmRNA/rRNA uracil-C5-methylase, TrmA/RlmC/RlmD family (COG2265; EC 2.1.1.35;EC 2.1.1.189;EC 2.1.1.190): FSB84_RS07915 (WP_130542075.1, 467 aa), FSB84_RS28475 (WP_130543858.1, 251 aa)
  uridine(54) in tRNA + S-adenosyl-L-methionine = 5-methyluridine(54) in tRNA + S-adenosyl-L-homocysteine + H(+); uridine(747) in 23S rRNA + S-adenosyl-L-methionine = 5-methyluridine(747) in 23S rRNA + S-adenosyl-L-homocysteine + H(+); uridine(1939) in 23S rRNA + S-adenosyl-L-methionine = 5-methyluridine(1939) in 23S rRNA + S-adenosyl-L-homocysteine + H(+)
- Dcm, tRNA-C38 C5-methylase DNMT2/TRDMT1 (COG0270; EC 2.1.1.204): FSB84_RS07260 (WP_130542190.1, 423 aa), FSB84_RS08260 (WP_130542012.1, 394 aa)
  cytidine(38) in tRNA + S-adenosyl-L-methionine = 5-methylcytidine(38) in tRNA + S-adenosyl-L-homocysteine + H(+)
- CmoB, tRNA-U34 carboxymethyltransferase CmoB (COG0500; EC 2.5.1.-): FSB84_RS14155 (WP_130544305.1, 457 aa), FSB84_RS28170 (WP_207234336.1, 197 aa)
- CmoM, tRNA-U34 5-carboxymethoxyuridine methylase CmoM (COG2227; EC:2.1.1.-): FSB84_RS04830 (WP_130542639.1, 312 aa), FSB84_RS07800 (WP_130542093.1, 246 aa), FSB84_RS11170 (WP_130541478.1, 232 aa), FSB84_RS21140 (WP_130539866.1, 226 aa), FSB84_RS23420 (WP_130540286.1, 262 aa), FSB84_RS26390 (WP_225980122.1, 129 aa), FSB84_RS28265 (WP_225979913.1, 306 aa), FSB84_RS28675 (WP_130543894.1, 260 aa)
- TapT, tRNA-U47 aminocarboxypropyltransferase TapT (COG1187; EC:2.5.1.25): FSB84_RS03180 (WP_225979968.1, 533 aa), FSB84_RS05325 (WP_130542546.1, 196 aa), FSB84_RS17305 (WP_147122247.1, 348 aa)
  a uridine in tRNA + S-adenosyl-L-methionine = a 3-[(3S)-3-amino-3-carboxypropyl]uridine in tRNA + S-methyl-5'-thioadenosine + H(+)
- TrmN6, tRNA1(Val) A37 N6-methylase TrmN6 (COG4123; EC 2.1.1.223): FSB84_RS19990 (WP_130539652.1, 237 aa)
  adenosine(37) in tRNA1(Val) + S-adenosyl-L-methionine = N(6)-methyladenosine(37) in tRNA1(Val) + S-adenosyl-L-homocysteine + H(+)
- TrmR, tRNA 5-hydroxyU34 O-methylase TrmR/YrrM (COG4122; EC 2.1.1.-): FSB84_RS03400 (WP_130542899.1, 212 aa), FSB84_RS29155 (WP_130543979.1, 265 aa)
- TruA, tRNA-U38,U39,U40 pseudouridine synthase TruA (COG0101; EC 5.4.99.12): FSB84_RS01995 (WP_130543150.1, 250 aa)
  uridine(38/39/40) in tRNA = pseudouridine(38/39/40) in tRNA
- TruB, tRNA-U55 pseudouridine synthase TruB (COG0130; EC 5.4.99.25): FSB84_RS15400 (WP_130538832.1, 237 aa)
  uridine(55) in tRNA = pseudouridine(55) in tRNA
Not found in this genome: TcdA (COG1179), Bud32 (COG3642), Pcc1 (COG2892), Trm11 (COG1041), QueC (COG0603), CCA1 (COG1746), Cgi121 (COG1617), Gcd14 (COG2519), Pus10 (COG1258), SEN2 (COG1676), SelU (COG2603), Tan1 (COG1818), Thg1 (COG4021), TiaS (COG1571), TmcA (COG1444), TmcAL (COG1323), Trl1 (COG5324), Trm5 (COG2520), Trm7 (COG0293), TrmFO (COG1206), TrmJ (COG0565), TrmK (COG2384), TrmL (COG0219), TrmO (COG1720), TrmY (COG1901), Trm1 (COG1867), Trm10 (COG2419), Trm14 (COG0116), TruD (COG0585), Tyw1 (COG0731), Tyw3 (COG1590),  (COG2117)
